Organism: Lacisediminihabitans profunda. Proteins placed by automatic annotation (unreviewed entries).

Sub-pathway: L-isoleucine from 2-oxobutanoate
Step 1 of 4: acetolactate synthase (EC 2.2.1.6). Genes: FVP33_13210 (A0A5C8UNU2), ilvN (FVP33_13205, A0A5C8UQ79)
  2 pyruvate + H(+) = (2S)-2-acetolactate + CO2 [RHEA:25249]
Step 2 of 4: ketol-acid reductoisomerase (NADP(+)) (EC 1.1.1.86); ketol-acid reductoisomerase [NAD(P)(+)] (EC 1.1.1.383). Genes: ilvC (FVP33_13200, A0A5C8UP99)
  (2R)-2,3-dihydroxy-3-methylbutanoate + NADP(+) = (2S)-2-acetolactate + NADPH + H(+) [RHEA:22068]
  (2R,3R)-2,3-dihydroxy-3-methylpentanoate + NADP(+) = (S)-2-ethyl-2-hydroxy-3-oxobutanoate + NADPH + H(+) [RHEA:13493]
Step 3 of 4: dihydroxy-acid dehydratase (EC 4.2.1.9). Genes: ilvD (FVP33_13215, A0A5C8UNX4)
  (2R)-2,3-dihydroxy-3-methylbutanoate = 3-methyl-2-oxobutanoate + H2O [RHEA:24809]
  (2R,3R)-2,3-dihydroxy-3-methylpentanoate = (S)-3-methyl-2-oxopentanoate + H2O [RHEA:27694]
Step 4 of 4: branched-chain-amino-acid transaminase (EC 2.6.1.42). Genes: FVP33_12860 (A0A5C8UR29)
  L-leucine + 2-oxoglutarate = 4-methyl-2-oxopentanoate + L-glutamate [RHEA:18321]
  L-isoleucine + 2-oxoglutarate = (S)-3-methyl-2-oxopentanoate + L-glutamate [RHEA:24801]
  L-valine + 2-oxoglutarate = 3-methyl-2-oxobutanoate + L-glutamate [RHEA:24813]

Pathway: L-isoleucine biosynthesis (amino-acid biosynthesis) in Lacisediminihabitans profunda.
